Organism: Subsaximicrobium wynnwilliamsii. Proteins placed by automatic annotation (unreviewed entries).

Sub-pathway: CoA from (R)-pantothenate
Step 1 of 5: pantothenate kinase (EC 2.7.1.33). Genes: coaX (ESY86_09235, A0A5C6ZHK1)
  (R)-pantothenate + ATP = (R)-4'-phosphopantothenate + ADP + H(+) [RHEA:16373]
Step 3 of 5: phosphopantothenoylcysteine decarboxylase (EC 4.1.1.36); phosphopantothenate--cysteine ligase (CTP) (EC 6.3.2.5). Genes: coaBC (ESY86_01045, A0A5C6ZNK7)
  N-[(R)-4-phosphopantothenoyl]-L-cysteine + H(+) = (R)-4'-phosphopantetheine + CO2 [RHEA:16793]
  (R)-4'-phosphopantothenate + L-cysteine + CTP = N-[(R)-4-phosphopantothenoyl]-L-cysteine + CMP + diphosphate + H(+) [RHEA:19397]
Step 4 of 5: pantetheine-phosphate adenylyltransferase (EC 2.7.7.3). Genes: coaD (ESY86_12290, A0A5C6ZEQ5)
  (R)-4'-phosphopantetheine + ATP + H(+) = 3'-dephospho-CoA + diphosphate [RHEA:19801]
Step 5 of 5: dephospho-CoA kinase (EC 2.7.1.24). Genes: coaE (ESY86_01005, A0A5C6ZP05)
  3'-dephospho-CoA + ATP = ADP + CoA + H(+) [RHEA:18245]

Pathway: coenzyme A biosynthesis (cofactor biosynthesis) in Subsaximicrobium wynnwilliamsii.
